Arginine biosynthesis - Herbaspirillum hiltneri
KEGG pathway hht00220
Organism: Herbaspirillum hiltneri (Prokaryotes > Bacteria > Betaproteobacteria > Herbaspirillum)
Genes are placed on KEGG's reference pathway by orthology. The organism may not use every step.
Class: Metabolism > Amino acid metabolism

## Ornithine biosynthesis, glutamate => ornithine (module M00028, complete in this genome)
(1) L-Glutamate => N-Acetyl-L-glutamate. Acetyl-CoA + L-Glutamate <=> CoA + N-Acetyl-L-glutamate (R00259, EC 2.3.1.1). Catalysed by glutamate N-acetyltransferase / amino-acid N-acetyltransferase: argJ (F506_00590); amino-acid N-acetyltransferase: F506_20840.
(2) N-Acetyl-L-glutamate => N-Acetyl-L-glutamate 5-phosphate. ATP + N-Acetyl-L-glutamate <=> ADP + N-Acetyl-L-glutamate 5-phosphate (R02649, EC 2.7.2.8). Catalysed by acetylglutamate kinase: F506_02905.
(3) N-Acetyl-L-glutamate 5-phosphate => N-Acetyl-L-glutamate 5-semialdehyde. N-Acetyl-L-glutamate 5-semialdehyde + Orthophosphate + NADP+ <=> N-Acetyl-L-glutamate 5-phosphate + NADPH + H+ (R03443, EC 1.2.1.38). Catalysed by N-acetyl-gamma-glutamyl-phosphate reductase: F506_02210, F506_15815.
(4) N-Acetyl-L-glutamate 5-semialdehyde => N-Acetylornithine. N-Acetylornithine + 2-Oxoglutarate <=> N-Acetyl-L-glutamate 5-semialdehyde + L-Glutamate (R02283, EC 2.6.1.11). Catalysed by acetylornithine/N-succinyldiaminopimelate aminotransferase: argD (F506_08375).
(5) N-Acetylornithine => L-Ornithine. N-Acetylornithine + H2O <=> Acetate + L-Ornithine (R00669, EC 3.5.1.16). Catalysed by acetylornithine deacetylase: F506_16875. Alternatively: N-Acetylornithine + L-Glutamate <=> L-Ornithine + N-Acetyl-L-glutamate (R02282, EC 2.3.1.35). Catalysed by glutamate N-acetyltransferase / amino-acid N-acetyltransferase: argJ.

## Arginine biosynthesis, ornithine => arginine (module M00844, complete in this genome)
(1) Carbamoyl phosphate + L-Ornithine => L-Citrulline. Carbamoyl phosphate + L-Ornithine <=> Orthophosphate + L-Citrulline (R01398, EC 2.1.3.3). Catalysed by ornithine carbamoyltransferase: F506_18570.
(2) L-Citrulline + L-Aspartate => N-(L-Arginino)succinate. ATP + L-Citrulline + L-Aspartate <=> AMP + Diphosphate + N-(L-Arginino)succinate (R01954, EC 6.3.4.5). Catalysed by argininosuccinate synthase: F506_18580.
(3) N-(L-Arginino)succinate => L-Arginine + Fumarate. N-(L-Arginino)succinate <=> Fumarate + L-Arginine (R01086, EC 4.3.2.1). Catalysed by argininosuccinate lyase: F506_06025, F506_09145.

## Ornithine-ammonia cycle (module M00978, partly present)
(1) Ammonia => L-Glutamine. ATP + L-Glutamate + Ammonia <=> ADP + Orthophosphate + L-Glutamine (R00253, EC 6.3.1.2). Catalysed by glutamine synthetase: glnA (F506_15250).
(2) L-Glutamine => Carbamoyl phosphate. 2 ATP + L-Glutamine + HCO3- + H2O <=> 2 ADP + Orthophosphate + L-Glutamate + Carbamoyl phosphate (R00575, EC 6.3.5.5). Catalysed by carbamoyl-phosphate synthase large subunit: carB (F506_18885); carbamoyl-phosphate synthase small subunit: F506_18890.
(3) Carbamoyl phosphate => L-Citrulline. Reaction R01398 (F506_18570), as in step 1 of module M00844.
(4) L-Citrulline => N-(L-Arginino)succinate. Reaction R01954 (F506_18580), as in step 2 of module M00844.
(5) N-(L-Arginino)succinate => L-Arginine. Reaction R01086 (F506_06025, F506_09145), as in step 3 of module M00844.
(6) L-Arginine => CO2 + Ammonia. Reaction R13308. No gene is listed for this step.

## Further reactions
- N-Acetyl-L-citrulline => L-Citrulline. N-Acetyl-L-citrulline + H2O <=> Acetate + L-Citrulline (R09107, EC 3.5.1.16). Catalysed by acetylornithine deacetylase: F506_16875.
- L-Arginine => L-Ornithine + Urea. L-Arginine + H2O <=> L-Ornithine + Urea (R00551, EC 3.5.3.1). Catalysed by arginase: F506_14340.
- L-Glutamate <=> Ammonia. L-Glutamate + NAD+ + H2O <=> 2-Oxoglutarate + Ammonia + NADH + H+ (R00243, EC 1.4.1.3). Catalysed by glutamate dehydrogenase (NAD(P)+): F506_02155.
- L-Glutamate <=> Ammonia. L-Glutamate + NADP+ + H2O <=> 2-Oxoglutarate + Ammonia + NADPH + H+ (R00248, EC 1.4.1.3). Catalysed by glutamate dehydrogenase (NAD(P)+): F506_02155.
- L-Glutamine => Ammonia. L-Glutamine + H2O <=> L-Glutamate + Ammonia (R00256, EC 3.5.1.2, 3.5.1.38, 6.3.5.5). Catalysed by glutaminase: F506_18980; carbamoyl-phosphate synthase large subunit: carB; carbamoyl-phosphate synthase small subunit: F506_18890; glutamin-(asparagin-)ase: F506_08165.
- Urea-1-carboxylate => CO2. Urea-1-carboxylate + H2O <=> 2 CO2 + 2 Ammonia (R00005, EC 3.5.1.54). Catalysed by allophanate hydrolase: F506_18675.
- Urea => Ammonia + HCO3-. Urea + 2 H2O <=> HCO3- + 2 Ammonia (R13420, EC 3.5.1.5). Catalysed by urease subunit alpha: ureC (F506_08455), ureC (F506_19490); urease subunit beta: ureB (F506_08450), ureB (F506_19485); urease subunit gamma: ureA (F506_08445), ureA (F506_19480).
- 2-Oxoglutarate => L-Glutamate. L-Alanine + 2-Oxoglutarate <=> Pyruvate + L-Glutamate (R00258, EC 2.6.1.2). Catalysed by alanine-synthesizing transaminase: F506_10500.

## Modules complete in this genome
- Ornithine biosynthesis, glutamate => ornithine (M00028)
- Arginine biosynthesis, ornithine => arginine (M00844)
